XMP biosynthesis via de novo pathway in Bartonella henselae str. Houston-1

Class: Purine metabolism. Proteins placed by automatic annotation (unreviewed entries).

Sub-pathway: XMP from IMP
Step 1 of 1: IMP dehydrogenase (EC 1.1.1.205). Genes: guaB (BH01800, A0A0R4J9I1)
  IMP + NAD(+) + H2O = XMP + NADH + H(+) [RHEA:11708]
